Organism: Propioniciclava tarda. Proteins placed by automatic annotation (unreviewed entries).

Member: UDP-glucose 4-epimerase (EC 5.1.3.2). Genes: galE (ET996_05005, A0A4Q9KLS5)
  UDP-alpha-D-glucose = UDP-alpha-D-galactose [RHEA:22168]

Pathway: galactose metabolism (carbohydrate metabolism) in Propioniciclava tarda.
